TRFL5 targets
Arabidopsis thaliana, PlantRegMap

Transcription factor gene: AT1G15720

Targets with a motif in open or footprinted chromatin (31):
AAC1, AT1G18830, AT1G55070, AT2G38710, AT2G48160, AT4G00270, AT4G24760, AT4G38540, AT5G04730, AT5G10900, AT5G10910, AT5G18380, AT5G18390, AT5G22540, AT5G22545, AT5G40790, AT5G41870, AT5G43520, AT5G43720, AT5G43725, AT5G44010, AT5G51910, AT5G53070, CNX7, CYCA1;2,
HY5, KEA5, POLA3, PSBO2, SEU, TFIIB
